# Alanine, aspartate and glutamate metabolism - Methanosarcina flavescens
KEGG pathway mfz00250
Organism: Methanosarcina flavescens (Prokaryotes > Archaea > Methanobacteriota > Methanosarcina)
The steps and any description are KEGG's general ones. This genome's genes are matched to them by orthology.
Class: Metabolism > Amino acid metabolism

GABA (gamma-Aminobutyrate) shunt (module M00027, partly present):
1) L-Glutamate => 4-Aminobutanoate. Reaction R00261. No gene is listed for this step.
2) 4-Aminobutanoate <=> Succinate semialdehyde. 4-Aminobutanoate + 2-Oxoglutarate <=> Succinate semialdehyde + L-Glutamate (R01648, EC 2.6.1.19). Catalysed by 4-aminobutyrate aminotransferase: AOB57_000325.
3) Succinate semialdehyde => Succinate. Succinate semialdehyde + NAD+ + H2O <=> Succinate + NADH + H+ (R00713, EC 1.2.1.16). Catalysed by succinate-semialdehyde dehydrogenase / glutarate-semialdehyde dehydrogenase: AOB57_012185, AOB57_004525. Alternatively: Succinate semialdehyde + NADP+ + H2O <=> Succinate + NADPH + H+ (R00714, EC 1.2.1.16, 1.2.1.79). Catalysed by succinate-semialdehyde dehydrogenase / glutarate-semialdehyde dehydrogenase: AOB57_012185, AOB57_004525.

Further reactions:
- L-Glutamate <=> Ammonia + 2-Oxoglutarate. L-Glutamate + NAD+ + H2O <=> 2-Oxoglutarate + Ammonia + NADH + H+ (R00243, EC 1.4.1.3). Catalysed by glutamate dehydrogenase (NAD(P)+): AOB57_011350, AOB57_000440.
- L-Glutamate <=> Ammonia + 2-Oxoglutarate. L-Glutamate + NADP+ + H2O <=> 2-Oxoglutarate + Ammonia + NADPH + H+ (R00248, EC 1.4.1.13, 1.4.1.3). Catalysed by glutamate dehydrogenase (NAD(P)+): AOB57_011350, AOB57_000440; glutamate synthase (NADPH) small chain: gltA (AOB57_003625).
- L-Glutamine + 2-Oxoglutarate => L-Glutamate. 2 L-Glutamate + NADP+ <=> L-Glutamine + 2-Oxoglutarate + NADPH + H+ (R00114, EC 1.4.1.13). Catalysed by glutamate synthase (NADPH) small chain: gltA.
- L-Glutamate => L-Glutamine. ATP + L-Glutamate + Ammonia <=> ADP + Orthophosphate + L-Glutamine (R00253, EC 6.3.1.2). Catalysed by glutamine synthetase: AOB57_014265, glnA (AOB57_006900).
- L-Glutamine => Ammonia + L-Glutamate. L-Glutamine + H2O <=> L-Glutamate + Ammonia (R00256, EC 3.5.1.2, 6.3.5.5). Catalysed by carbamoyl-phosphate synthase large subunit: AOB57_000290; carbamoyl-phosphate synthase small subunit: AOB57_000295; phosphoribosylformylglycinamidine synthase subunit PurQ / glutaminase: purQ (AOB57_012395).
- L-Glutamine => Carbamoyl phosphate. 2 ATP + L-Glutamine + HCO3- + H2O <=> 2 ADP + Orthophosphate + L-Glutamate + Carbamoyl phosphate (R00575, EC 6.3.5.5). Catalysed by carbamoyl-phosphate synthase large subunit: AOB57_000290; carbamoyl-phosphate synthase small subunit: AOB57_000295.
- L-Glutamine => D-Glucosamine 6-phosphate. L-Glutamine + D-Fructose 6-phosphate <=> L-Glutamate + D-Glucosamine 6-phosphate (R00768, EC 2.6.1.16). Catalysed by glutamine---fructose-6-phosphate transaminase (isomerizing): glmS (AOB57_002625).
- L-Glutamine => 5-Phosphoribosylamine. 5-Phosphoribosylamine + Diphosphate + L-Glutamate <=> L-Glutamine + 5-Phospho-alpha-D-ribose 1-diphosphate + H2O (R01072, EC 2.4.2.14). Catalysed by amidophosphoribosyltransferase: purF (AOB57_010915).
- Pyruvate => L-Alanine. L-Alanine + NAD+ + H2O <=> Pyruvate + Ammonia + NADH + H+ (R00396, EC 1.4.1.1). Catalysed by alanine dehydrogenase: ala (AOB57_001715).
- L-Aspartate <=> Oxaloacetate. L-Aspartate + 2-Oxoglutarate <=> Oxaloacetate + L-Glutamate (R00355, EC 2.6.1.1). Catalysed by aspartate aminotransferase: AOB57_012315, AOB57_002400.
- L-Aspartate <=> L-Asparagine. ATP + L-Aspartate + L-Glutamine + H2O <=> AMP + Diphosphate + L-Asparagine + L-Glutamate (R00578, EC 6.3.5.4). Catalysed by asparagine synthase (glutamine-hydrolysing): AOB57_001670.
- L-Aspartate => N6-(1,2-Dicarboxyethyl)-AMP. GTP + IMP + L-Aspartate <=> GDP + Orthophosphate + N6-(1,2-Dicarboxyethyl)-AMP (R01135, EC 6.3.4.4). Catalysed by adenylosuccinate synthase: AOB57_004485.
- N6-(1,2-Dicarboxyethyl)-AMP => Fumarate. N6-(1,2-Dicarboxyethyl)-AMP <=> Fumarate + AMP (R01083, EC 4.3.2.2). Catalysed by adenylosuccinate lyase: AOB57_006805.
- L-Aspartate => N-Carbamoyl-L-aspartate. Carbamoyl phosphate + L-Aspartate <=> Orthophosphate + N-Carbamoyl-L-aspartate (R01397, EC 2.1.3.2). Catalysed by aspartate carbamoyltransferase catalytic subunit: pyrB (AOB57_007450); aspartate carbamoyltransferase regulatory subunit: AOB57_007455.
- L-Aspartate => N-(L-Arginino)succinate. ATP + L-Citrulline + L-Aspartate <=> AMP + Diphosphate + N-(L-Arginino)succinate (R01954, EC 6.3.4.5). Catalysed by argininosuccinate synthase: AOB57_000285.
- N-(L-Arginino)succinate => Fumarate. N-(L-Arginino)succinate <=> Fumarate + L-Arginine (R01086, EC 4.3.2.1). Catalysed by argininosuccinate lyase: argH (AOB57_011630).
